Lipid A biosynthesis in Panacibacter ginsenosidivorans Gsoil1550

Genome GCF_007971225.1 (Bacteroidota); 9 of 9 orthologous groups present.

- LpxA, Acyl-[acyl carrier protein]--UDP-N-acetylglucosamine O-acyltransferase (COG1043; EC 2.3.1.129): FRZ67_RS15870 (WP_147191005.1, 265 aa)
- LpxC, UDP-3-O-acyl-N-acetylglucosamine deacetylase (COG0774; EC 3.5.1.108): FRZ67_RS15865 (WP_147191003.1, 468 aa)
- LpxD, UDP-3-O-[3-hydroxymyristoyl] glucosamine N-acyltransferase (COG1044; EC 2.3.1.191): FRZ67_RS15175 (WP_147190753.1, 314 aa), FRZ67_RS15860 (WP_147191001.1, 350 aa)
- LpxB, Lipid A disaccharide synthetase (COG0763; EC 2.4.1.182): FRZ67_RS02915 (WP_147188107.1, 373 aa)
- LpxK, Tetraacyldisaccharide-1-P 4'-kinase (Lipid A 4'-kinase) (COG1663; EC 2.7.1.130): FRZ67_RS08500 (WP_147189140.1, 363 aa)
- KdsA, 3-deoxy-D-manno-octulosonic acid (KDO) 8-phosphate synthase (COG2877; EC 2.5.1.55): FRZ67_RS16750 (WP_147191345.1, 273 aa)
- KdsB, CMP-2-keto-3-deoxyoctulosonic acid synthetase (COG1212; EC 2.7.7.38): FRZ67_RS12385 (WP_147189868.1, 241 aa)
- KdtA, 3-deoxy-D-manno-octulosonic-acid transferase (COG1519; EC 2.4.99.12;EC 2.4.99.13): FRZ67_RS03400 (WP_147188192.1, 417 aa)
- LpxP, Palmitoleoyl-ACP: Kdo2-lipid-IV acyltransferase (COG1560; EC 2.3.1.242): FRZ67_RS09840 (WP_147189382.1, 293 aa)
